EMBL GEMs Halalkalibacillus halophilus DSM 18494: Glycine, serine, alanine, and threonine metabolism
Organism: Halalkalibacillus halophilus DSM 18494
3 reactions and 1 gene.
The model file names no subsystems; reactions are grouped by the subsystem or pathway that their identifiers have in BiGG, VMH, KEGG or MetaCyc, so a group may be only a fragment of its pathway.

- L-Homoserine + Nicotinamide adenine dinucleotide <-> L-Aspartate 4-semialdehyde + H+ + Nicotinamide adenine dinucleotide - reduced in the cytosol. HSDx (EC 1.1.1.3), no gene assigned.
- L-Allo-threonine -> Acetaldehyde + Glycine in the cytosol. L-allo-Threonine Aldolase (EC 4.1.2.5), encoded by WP_027965116.1.
- L-Threonine -> Acetaldehyde + Glycine in the cytosol. Threonine aldolase (EC 4.1.2.5), encoded by WP_027965116.1.